Lipoic acid metabolism - Frankia casuarinae
KEGG pathway fra00785
Organism: Frankia casuarinae (Prokaryotes > Bacteria > Actinomycetota > Frankia)
Genes are placed on KEGG's reference pathway by orthology. The organism may not use every step.
Class: Metabolism > Metabolism of cofactors and vitamins

Pyruvate oxidation, pyruvate => acetyl-CoA (module M00307, complete in this genome)
Step 1: Pyruvate + Thiamin diphosphate => 2-(alpha-Hydroxyethyl)thiamine diphosphate. Pyruvate + Thiamin diphosphate <=> 2-(alpha-Hydroxyethyl)thiamine diphosphate + CO2 (R00014, EC 1.2.4.1). Catalysed by pyruvate dehydrogenase E1 component: Francci3_1895, Francci3_3057.
Step 2: 2-(alpha-Hydroxyethyl)thiamine diphosphate + Enzyme N6-(lipoyl)lysine <=> [Dihydrolipoyllysine-residue acetyltransferase] S-acetyldihydrolipoyllysine + Thiamin diphosphate (R03270, EC 1.2.4.1). Catalysed by pyruvate dehydrogenase E1 component: Francci3_1895, Francci3_3057.
Step 3: [Dihydrolipoyllysine-residue acetyltransferase] S-acetyldihydrolipoyllysine => Acetyl-CoA + Enzyme N6-(dihydrolipoyl)lysine. Acetyl-CoA + Enzyme N6-(dihydrolipoyl)lysine <=> CoA + [Dihydrolipoyllysine-residue acetyltransferase] S-acetyldihydrolipoyllysine (R02569, EC 2.3.1.12). Catalysed by pyruvate dehydrogenase E2 component (dihydrolipoyllysine-residue acetyltransferase): Francci3_3135.
  Alternative to steps 1-3: Pyruvate => Acetyl-CoA. Pyruvate + CoA + NAD+ <=> Acetyl-CoA + CO2 + NADH + H+ (R00209, EC 1.2.1.104). Catalysed by pyruvate dehydrogenase E1 component: Francci3_1895, Francci3_3057; dihydrolipoyl dehydrogenase: Francci3_3134; pyruvate dehydrogenase E2 component (dihydrolipoyllysine-residue acetyltransferase): Francci3_3135. Alternatively: 2 Reduced ferredoxin + Acetyl-CoA + CO2 + 2 H+ <=> 2 Oxidized ferredoxin + Pyruvate + CoA (R01196, EC 1.2.7.1). Catalysed by pyruvate ferredoxin oxidoreductase gamma subunit: Francci3_3248; pyruvate-ferredoxin/flavodoxin oxidoreductase: Francci3_2027. Alternatively: Pyruvate + CoA + Oxidized flavodoxin <=> Acetyl-CoA + CO2 + Reduced flavodoxin (R10866, EC 1.2.8.1). Catalysed by pyruvate-ferredoxin/flavodoxin oxidoreductase: Francci3_2027.
Step 4: Enzyme N6-(dihydrolipoyl)lysine <=> Enzyme N6-(lipoyl)lysine. Enzyme N6-(dihydrolipoyl)lysine + NAD+ <=> Enzyme N6-(lipoyl)lysine + NADH + H+ (R07618, EC 1.8.1.4). Catalysed by dihydrolipoyl dehydrogenase: Francci3_3134.

Lipoic acid biosynthesis, plants and bacteria, octanoyl-ACP => dihydrolipoyl-E2/H (module M00881, complete in this genome)
Step 1: Octanoyl-[acp] => [Lipoyl-carrier protein E2]-N6-octanoyl-L-lysine. Octanoyl-[acp] + Lipoyl-carrier protein E2 <=> [Lipoyl-carrier protein E2]-N6-octanoyl-L-lysine + Acyl-carrier protein (R12427, EC 2.3.1.181). Catalysed by lipoyl(octanoyl) transferase: Francci3_2135.
Step 2: [Lipoyl-carrier protein E2]-N6-octanoyl-L-lysine => Enzyme N6-(dihydrolipoyl)lysine. [Lipoyl-carrier protein E2]-N6-octanoyl-L-lysine + [Fe-S] cluster scaffold protein carrying a [4Fe-4S]2+ cluster + 2 S-Adenosyl-L-methionine + 2 Reduced [2Fe-2S] ferredoxin + 8 H+ <=> Enzyme N6-(dihydrolipoyl)lysine + [Fe-S] cluster scaffold protein + 2 Hydrogen sulfide + 4 Fe2+ + 2 L-Methionine + 2 5'-Deoxyadenosine + 2 Oxidized [2Fe-2S] ferredoxin (R12423, EC 2.8.1.8). Catalysed by lipoyl synthase: Francci3_3138.
Step 3: From the substrate of step 1: Octanoyl-[acp] => [Glycine cleavage system H]-N6-octanoyl-L-lysine. Octanoyl-[acp] + Glycine cleavage system H <=> [Glycine cleavage system H]-N6-octanoyl-L-lysine + Acyl-carrier protein (R12428, EC 2.3.1.181). Catalysed by lipoyl(octanoyl) transferase: Francci3_2135.
Step 4: [Glycine cleavage system H]-N6-octanoyl-L-lysine => Dihydrolipoylprotein. [Glycine cleavage system H]-N6-octanoyl-L-lysine + [Fe-S] cluster scaffold protein carrying a [4Fe-4S]2+ cluster + 2 S-Adenosyl-L-methionine + 2 Reduced [2Fe-2S] ferredoxin + 8 H+ <=> Dihydrolipoylprotein + [Fe-S] cluster scaffold protein + 2 Hydrogen sulfide + 4 Fe2+ + 2 L-Methionine + 2 5'-Deoxyadenosine + 2 Oxidized [2Fe-2S] ferredoxin (R12424, EC 2.8.1.8). Catalysed by lipoyl synthase: Francci3_3138.

Glycine cleavage system (module M00621, complete in this genome)
Step 1: Glycine + Lipoylprotein <=> [Protein]-S8-aminomethyldihydrolipoyllysine + CO2 (R03425, EC 1.4.4.2). Catalysed by glycine cleavage system P protein (glycine dehydrogenase): Francci3_4065.
Step 2: [Protein]-S8-aminomethyldihydrolipoyllysine + Tetrahydrofolate <=> Dihydrolipoylprotein + 5,10-Methylenetetrahydrofolate + Ammonia (R04125, EC 2.1.2.10). Catalysed by glycine cleavage system T protein (aminomethyltransferase): Francci3_3132.
Step 3: Dihydrolipoylprotein <=> Lipoylprotein. Dihydrolipoylprotein + NAD+ <=> Lipoylprotein + NADH + H+ (R03815, EC 1.8.1.4). Catalysed by dihydrolipoyl dehydrogenase: Francci3_3134.
Step 4: From the substrate of step 2: Glycine + Tetrahydrofolate => Ammonia + 5,10-Methylenetetrahydrofolate. Glycine + Tetrahydrofolate + NAD+ <=> 5,10-Methylenetetrahydrofolate + Ammonia + CO2 + NADH + H+ (R01221, EC 1.4.1.27). Catalysed by glycine cleavage system P protein (glycine dehydrogenase): Francci3_4065; dihydrolipoyl dehydrogenase: Francci3_3134; glycine cleavage system T protein (aminomethyltransferase): Francci3_3132; glycine cleavage system H protein: Francci3_1467.

Further reactions
  Links Enzyme N6-(dihydrolipoyl)lysine + 2-Methylpropanoyl-CoA and [Dihydrolipoyllysine-residue (2-methylpropanoyl)transferase] S-(2-methylpropanoyl)dihydrolipoyllysine. 2-Methylpropanoyl-CoA + Enzyme N6-(dihydrolipoyl)lysine <=> CoA + [Dihydrolipoyllysine-residue (2-methylpropanoyl)transferase] S-(2-methylpropanoyl)dihydrolipoyllysine (R02662, EC 2.3.1.168). Catalysed by 2-oxoisovalerate dehydrogenase E2 component (dihydrolipoyl transacylase): Francci3_0056, Francci3_2486.
  Links Enzyme N6-(dihydrolipoyl)lysine + (S)-2-Methylbutanoyl-CoA and [Dihydrolipoyllysine-residue (2-methylpropanoyl)transferase] S-(2-methylbutanoyl)dihydrolipoyllysine. (S)-2-Methylbutanoyl-CoA + Enzyme N6-(dihydrolipoyl)lysine <=> CoA + [Dihydrolipoyllysine-residue (2-methylpropanoyl)transferase] S-(2-methylbutanoyl)dihydrolipoyllysine (R03174, EC 2.3.1.168). Catalysed by 2-oxoisovalerate dehydrogenase E2 component (dihydrolipoyl transacylase): Francci3_0056, Francci3_2486.
  Links Enzyme N6-(dihydrolipoyl)lysine + 3-Methylbutanoyl-CoA and [Dihydrolipoyllysine-residue (2-methylpropanoyl)transferase] S-(3-methylbutanoyl)dihydrolipoyllysine. 3-Methylbutanoyl-CoA + Enzyme N6-(dihydrolipoyl)lysine <=> CoA + [Dihydrolipoyllysine-residue (2-methylpropanoyl)transferase] S-(3-methylbutanoyl)dihydrolipoyllysine (R04097, EC 2.3.1.168). Catalysed by 2-oxoisovalerate dehydrogenase E2 component (dihydrolipoyl transacylase): Francci3_0056, Francci3_2486.
  2-Oxoglutarate + Thiamin diphosphate => 3-Carboxy-1-hydroxypropyl-ThPP. 2-Oxoglutarate + Thiamin diphosphate <=> 3-Carboxy-1-hydroxypropyl-ThPP + CO2 (R00621, EC 1.2.4.2). Catalysed by multifunctional 2-oxoglutarate metabolism enzyme: Francci3_3748.
  3-Carboxy-1-hydroxypropyl-ThPP + Enzyme N6-(lipoyl)lysine <=> [Dihydrolipoyllysine-residue succinyltransferase] S-succinyldihydrolipoyllysine + Thiamin diphosphate (R03316, EC 1.2.4.2). Catalysed by multifunctional 2-oxoglutarate metabolism enzyme: Francci3_3748.
  Links Thiamin diphosphate + 3-Methyl-2-oxobutanoic acid and 2-Methyl-1-hydroxypropyl-ThPP. 3-Methyl-2-oxobutanoic acid + Thiamin diphosphate <=> 2-Methyl-1-hydroxypropyl-ThPP + CO2 (R07599, EC 1.2.4.4). Catalysed by 2-oxoisovalerate dehydrogenase E1 component subunit alpha: Francci3_0058, Francci3_2488, Francci3_2785; 2-oxoisovalerate dehydrogenase E1 component subunit beta: Francci3_2487, Francci3_0057.
  Links 2-Methyl-1-hydroxypropyl-ThPP + Enzyme N6-(lipoyl)lysine and Thiamin diphosphate + [Dihydrolipoyllysine-residue (2-methylpropanoyl)transferase] S-(2-methylpropanoyl)dihydrolipoyllysine. 2-Methyl-1-hydroxypropyl-ThPP + Enzyme N6-(lipoyl)lysine <=> [Dihydrolipoyllysine-residue (2-methylpropanoyl)transferase] S-(2-methylpropanoyl)dihydrolipoyllysine + Thiamin diphosphate (R07600, EC 1.2.4.4). Catalysed by 2-oxoisovalerate dehydrogenase E1 component subunit alpha: Francci3_0058, Francci3_2488, Francci3_2785; 2-oxoisovalerate dehydrogenase E1 component subunit beta: Francci3_2487, Francci3_0057.
  Links Thiamin diphosphate + 4-Methyl-2-oxopentanoate and 3-Methyl-1-hydroxybutyl-ThPP. 4-Methyl-2-oxopentanoate + Thiamin diphosphate <=> 3-Methyl-1-hydroxybutyl-ThPP + CO2 (R07601, EC 1.2.4.4). Catalysed by 2-oxoisovalerate dehydrogenase E1 component subunit alpha: Francci3_0058, Francci3_2488, Francci3_2785; 2-oxoisovalerate dehydrogenase E1 component subunit beta: Francci3_2487, Francci3_0057.
  Links 3-Methyl-1-hydroxybutyl-ThPP + Enzyme N6-(lipoyl)lysine and Thiamin diphosphate + [Dihydrolipoyllysine-residue (2-methylpropanoyl)transferase] S-(3-methylbutanoyl)dihydrolipoyllysine. 3-Methyl-1-hydroxybutyl-ThPP + Enzyme N6-(lipoyl)lysine <=> [Dihydrolipoyllysine-residue (2-methylpropanoyl)transferase] S-(3-methylbutanoyl)dihydrolipoyllysine + Thiamin diphosphate (R07602, EC 1.2.4.4). Catalysed by 2-oxoisovalerate dehydrogenase E1 component subunit alpha: Francci3_0058, Francci3_2488, Francci3_2785; 2-oxoisovalerate dehydrogenase E1 component subunit beta: Francci3_2487, Francci3_0057.
  Links Thiamin diphosphate + (S)-3-Methyl-2-oxopentanoic acid and 2-Methyl-1-hydroxybutyl-ThPP. (S)-3-Methyl-2-oxopentanoic acid + Thiamin diphosphate <=> 2-Methyl-1-hydroxybutyl-ThPP + CO2 (R07603, EC 1.2.4.4). Catalysed by 2-oxoisovalerate dehydrogenase E1 component subunit alpha: Francci3_0058, Francci3_2488, Francci3_2785; 2-oxoisovalerate dehydrogenase E1 component subunit beta: Francci3_2487, Francci3_0057.
  Links 2-Methyl-1-hydroxybutyl-ThPP + Enzyme N6-(lipoyl)lysine and Thiamin diphosphate + [Dihydrolipoyllysine-residue (2-methylpropanoyl)transferase] S-(2-methylbutanoyl)dihydrolipoyllysine. 2-Methyl-1-hydroxybutyl-ThPP + Enzyme N6-(lipoyl)lysine <=> [Dihydrolipoyllysine-residue (2-methylpropanoyl)transferase] S-(2-methylbutanoyl)dihydrolipoyllysine + Thiamin diphosphate (R07604, EC 1.2.4.4). Catalysed by 2-oxoisovalerate dehydrogenase E1 component subunit alpha: Francci3_0058, Francci3_2488, Francci3_2785; 2-oxoisovalerate dehydrogenase E1 component subunit beta: Francci3_2487, Francci3_0057.
  [Dihydrolipoyllysine-residue succinyltransferase] S-succinyldihydrolipoyllysine => Succinyl-CoA + Enzyme N6-(dihydrolipoyl)lysine. Succinyl-CoA + Enzyme N6-(dihydrolipoyl)lysine <=> CoA + [Dihydrolipoyllysine-residue succinyltransferase] S-succinyldihydrolipoyllysine (R02570, EC 2.3.1.61). Catalysed by multifunctional 2-oxoglutarate metabolism enzyme: Francci3_3748.

Modules complete in this genome
  Glycine cleavage system (M00621)
  Pyruvate oxidation, pyruvate => acetyl-CoA (M00307)
  Lipoic acid biosynthesis, plants and bacteria, octanoyl-ACP => dihydrolipoyl-E2/H (M00881)
